Organism: Apiotrichum porosum. Proteins placed by automatic annotation (unreviewed entries).

Sub-pathway: XMP from IMP
Step 1 of 1: IMP dehydrogenase (EC 1.1.1.205). Genes: IMD1 (EHS24_008836, A0A427XN51)
  IMP + NAD(+) + H2O = XMP + NADH + H(+) [RHEA:11708]

Pathway: XMP biosynthesis via de novo pathway (purine metabolism) in Apiotrichum porosum.
